MapMan bin: Protein homeostasis > proteolysis > cysteine-type peptidase activities > C26-class gamma-glutamyl peptidase
Species: Beta vulgaris subsp. vulgaris
Database: MapMan bin assignment (MapMan store resource 534)
Identifier: 19.4.1.5
Parent bin: Protein homeostasis > proteolysis > cysteine-type peptidase activities

Genes assigned to this bin (2):
- bv9_221940_cjwp
- bv8_191780_xjma
